ABC transporters - Methylocella tundrae
KEGG pathway mtun02010
Organism: Methylocella tundrae (Prokaryotes > Bacteria > Alphaproteobacteria > Methylocella)
The steps and any description are KEGG's general ones. This genome's genes are matched to them by orthology.
Class: Environmental Information Processing > Membrane transport

The ATP-binding cassette (ABC) transporters form one of the largest known protein families, and are widespread in bacteria, archaea, and eukaryotes. They couple ATP hydrolysis to active transport of a wide variety of substrates such as ions, sugars, lipids, sterols, peptides, proteins, and drugs. The structure of a prokaryotic ABC transporter usually consists of three components; typically two integral membrane proteins each having six transmembrane segments, two peripheral proteins that bind and hydrolyze ATP, and a periplasmic (or lipoprotein) substrate-binding protein. Many of the genes for the three components form operons as in fact observed in many bacterial and archaeal genomes. On the other hand, in a typical eukaryotic ABC transporter, the membrane spanning protein and the ATP-binding protein are fused, forming a multi-domain protein with the membrane-spanning domain (MSD) and the nucleotide-binding domain (NBD).

Interactions and regulation (reference wiring, genes placed by orthology):
* Key: -> activation, -| inhibition, => induced expression, =| repressed expression, --- binding, -+- dissociation, ..> indirect effect, -/- lost interaction, ... state change.
* Sulfate/Thiosulfate is linked to the complex of cysA + cysW + cysT (relation type not given)
* Orthophosphate is linked to the complex of MTUNDRAET4_4108 [pstB] + MTUNDRAET4_4106 [pstA] + pstC + pstS (relation type not given)
* Capsular polysaccharide is linked to the complex of MTUNDRAET4_0950 [kpsM] + ctrD + MTUNDRAET4_1234 [kpsE]/MTUNDRAET4_1235 [kpsE]/MTUNDRAET4_4068 [kpsE] (relation type not given)
* Lipopolysaccharide is linked to the complex of rfbB + MTUNDRAET4_1334 [wzm] (relation type not given)
* Molybdate is linked to the complex of MTUNDRAET4_3574 [modC] + modB + modA (relation type not given)
* L-Amino acid is linked to the complex of aapP + MTUNDRAET4_3419 [aapM]/amino-acid + aapQ + aapJ (relation type not given)
* Lipoprotein is linked to the complex of lolD + MTUNDRAET4_1468 [lolC_E_F] (relation type not given)
* Putrescine is linked to spuD (relation type not given)
* Lipopolysaccharide is linked to the complex of MTUNDRAET4_0214 [lptB] + MTUNDRAET4_3852 [lptG] + MTUNDRAET4_1332 [lptF] (relation type not given)
* Heme is linked to the complex of ccmA + ccmB + ccmC (relation type not given)
* Betaine/Choline/L-Proline is linked to the complex of yehX + yehY/MTUNDRAET4_3697 [opuBD] + yehZ (relation type not given)
* L-Valine/L-Leucine/L-Isoleucine is linked to the complex of leucine\/isoleucine\/valine/livF/MTUNDRAET4_1874 [livF] + livG/MTUNDRAET4_1872 [livG] + livM/MTUNDRAET4_0630 [livM]/MTUNDRAET4_1876 [livM] + livH/MTUNDRAET4_0637 [livH]/MTUNDRAET4_1875 [livH] + livK group (livK, MTUNDRAET4_0638 [livK], MTUNDRAET4_1866 [livK], MTUNDRAET4_1871 [livK]) (relation type not given)
* Urea is linked to the complex of urtE group (urtE, braG, livF, MTUNDRAET4_2182 [urtE]) + urtD group (urtD, MTUNDRAET4_2183 [urtD], MTUNDRAET4_2841 [urtD], MTUNDRAET4_2859 [urtD]) + urtC group (urtC, MTUNDRAET4_2184 [urtC], MTUNDRAET4_2842 [urtC], MTUNDRAET4_2858 [urtC]) + urtB group (urtB, MTUNDRAET4_2185 [urtB], MTUNDRAET4_2843 [urtB], MTUNDRAET4_2856 [urtB]) + MTUNDRAET4_1863 [urtA] group (MTUNDRAET4_1863 [urtA], MTUNDRAET4_2179 [urtA], MTUNDRAET4_2186 [urtA], MTUNDRAET4_2844 [urtA], MTUNDRAET4_2855 [urtA]) (relation type not given)
* Oligopeptide is linked to the complex of yejF + MTUNDRAET4_2144 [oppC] + oppB + MTUNDRAET4_0350 [oppA] (relation type not given)
* Phospholipid is linked to the complex of MTUNDRAET4_0218.1 [mlaF]/MTUNDRAET4_2894 [mlaF] + MTUNDRAET4_0217.1 [mlaE]/MTUNDRAET4_2895 [mlaE] + MTUNDRAET4_0219.1 [mlaD]/MTUNDRAET4_2892 [mlaD] (relation type not given)

Genes:
* livG (MTUNDRAET4_0629): leucine/isoleucine/valine transporter subunit; ATP-binding component of ABC superfamily [K01995]
* MTUNDRAET4_1872: Branched-chain amino acid ABC transporter ATP-binding protein [K01995]
* livG (MTUNDRAET4_2003): leucine/isoleucine/valine transporter subunit; ATP-binding component of ABC superfamily [K01995]
* leucine\/isoleucine\/valine (MTUNDRAET4_0627): leucine\/isoleucine\/valine transporter subunit; ATP-binding component of ABC superfamily (fragment) [K01996]
* MTUNDRAET4_1874: ABC transporter ATP-binding protein [K01996]
* livF (MTUNDRAET4_2004): leucine/isoleucine/valine transporter subunit; ATP-binding component of ABC superfamily [K01996]
* MTUNDRAET4_0637: Inner-membrane translocator [K01997]
* MTUNDRAET4_1875: Amino acid ABC transporter permease [K01997]
* livH (MTUNDRAET4_2001): leucine/isoleucine/valine transporter subunit; membrane component of ABC superfamily [K01997]
* MTUNDRAET4_0630: Inner-membrane translocator [K01998]
* MTUNDRAET4_1876: Branched-chain amino acid ABC transporter permease [K01998]
* livM (MTUNDRAET4_2002): leucine/isoleucine/valine transporter subunit; membrane component of ABC superfamily [K01998]
* MTUNDRAET4_0638: Extracellular ligand-binding receptor [K01999]
* MTUNDRAET4_1866: Branched-chain amino acid ABC transporter substrate-binding protein [K01999]
* MTUNDRAET4_1871: Branched-chain amino acid ABC transporter substrate-binding protein [K01999]
* livK (MTUNDRAET4_2006): leucine transporter subunit; periplasmic-binding component of ABC superfamily [K01999]
* MTUNDRAET4_3574: Molybdate transport system ATP-binding protein [K02017; EC 7.3.2.5]
* modB (MTUNDRAET4_0067): molybdate transporter subunit; membrane component of ABC superfamily [K02018]
* modA (MTUNDRAET4_0066): molybdate transporter subunit; periplasmic-binding component of ABC superfamily [K02020]
* MTUNDRAET4_4108: high-affinity phosphate transport protein (ABC superfamily, atp_bind) (fragment) [K02036; EC 7.3.2.1]
* pstC (MTUNDRAET4_4105): phosphate transporter subunit; membrane component of ABC superfamily [K02037]
* MTUNDRAET4_4106: Phosphate transport system permease protein PstA [K02038]
* pstS (MTUNDRAET4_4104): phosphate transporter subunit; periplasmic-binding component of ABC superfamily [K02040]
* cysA (MTUNDRAET4_0742): Sulfate/thiosulfate import ATP-binding protein CysA [K02045; EC 7.3.2.3]
* cysT (MTUNDRAET4_0744): sulfate transport protein (ABC superfamily, membrane) [K02046]
* cysW (MTUNDRAET4_0743): sulfate transport protein (ABC superfamily, membrane) [K02047]
* MTUNDRAET4_0218.1: ABC transporter related [K02065]
* MTUNDRAET4_2894: Phospholipid\/cholesterol\/gamma-HCH transport system ATP-binding protein [K02065]
* MTUNDRAET4_0217.1: ABC transporter permease [K02066]
* MTUNDRAET4_2895: conserved membrane protein of unknown function [K02066]
* MTUNDRAET4_0219.1: conserved protein of unknown function [K02067]
* MTUNDRAET4_2892: Mammalian cell entry protein [K02067]
* ccmA (MTUNDRAET4_1791): heme exporter subunit; ATP-binding component of ABC superfamily [K02193; EC 7.6.2.5]
* ccmB (MTUNDRAET4_1792): heme exporter subunit; membrane component of ABC superfamily [K02194]
* ccmC (MTUNDRAET4_1799): heme exporter subunit; membrane component of ABC superfamily [K02195]
* MTUNDRAET4_0843: ABC transporter domain protein [K02471]
* MTUNDRAET4_4155: ABC transporter related [K02471]
* macB (MTUNDRAET4_1708): Macrolide export ATP-binding\/permease protein MacB [K05685; EC 7.6.2.-]
* yehZ (MTUNDRAET4_3693): putative transporter subunit: periplasmic-binding component of ABC superfamily [K05845]
* yehY (MTUNDRAET4_3694): putative transporter subunit: permease component of ABC superfamily [K05846]
* MTUNDRAET4_3697: putative transporter subunit: permease component of ABC superfamily transporter (fragment) [K05846]
* yehX (MTUNDRAET4_3695): putative transporter subunit: ATP-binding component of ABC superfamily transporter [K05847; EC 7.6.2.9]
* MTUNDRAET4_0214: putative ABC transporter ATP-binding protein AZC_3926 [K06861; EC 7.5.2.5]
* MTUNDRAET4_1332: Permease [K07091]
* MTUNDRAET4_0950: conserved membrane protein of unknown function [K09688]
* ctrD (MTUNDRAET4_4067): Capsule polysaccharide export ATP-binding protein CtrD [K09689; EC 7.6.2.12]
* MTUNDRAET4_1334: Transport permease protein [K09690]
* rfbB (MTUNDRAET4_1333): O-antigen export system ATP-binding protein RfbB [K09691; EC 7.5.2.14]
* MTUNDRAET4_1468: Lipoprotein-releasing system transmembrane subunit LolC [K09808]
* lolD (MTUNDRAET4_0049.1): Lipoprotein-releasing system ATP-binding protein LolD [K09810; EC 7.6.2.-]
* lolD (MTUNDRAET4_1467): outer membrane-specific lipoprotein transporter subunit; ATP-binding component of ABC superfamily [K09810; EC 7.6.2.-]
* MTUNDRAET4_2979: conserved membrane protein of unknown function [K09811]
* ftsE (MTUNDRAET4_2978): Cell division ATP-binding protein FtsE [K09812]
* aapJ (MTUNDRAET4_3417): amino-acid transporter subunit; periplasmic-binding component of ABC superfamily [K09969]
* aapQ (MTUNDRAET4_3418): amino-acid transporter subunit; membrane component of ABC superfamily [K09970]
* MTUNDRAET4_3419: General L-amino acid transport system permease protein AapM (fragment) [K09971]
* amino-acid (MTUNDRAET4_3420): membrane component of ABC superfamily (fragment) [K09971]
* aapP (MTUNDRAET4_3421): amino-acid transporter subunit; ATP-binding component of ABC superfamily [K09972; EC 7.4.2.1]
* MTUNDRAET4_1234: conserved protein of unknown function [K10107]
* MTUNDRAET4_1235: Capsule polysaccharide export protein-like protein [K10107]
* MTUNDRAET4_4068: conserved protein of unknown function [K10107]
* yejF (MTUNDRAET4_2143): Uncharacterized ABC transporter ATP-binding protein YejF [K10823, K15583]
* spuD (MTUNDRAET4_2394): Putrescine-binding periplasmic protein SpuD [K11073]
* MTUNDRAET4_3852: Permease YjgP\/YjgQ family protein [K11720]
* MTUNDRAET4_1863: ABC transporter substrate-binding protein [K11959]
* MTUNDRAET4_2179: Amino acid\/amide ABC transporter substrate-binding protein, HAAT family [K11959]
* MTUNDRAET4_2186: Urea transport system substrate-binding protein [K11959]
* MTUNDRAET4_2844: Amino acid\/amide ABC transporter substrate-binding protein, HAAT family [K11959]
* MTUNDRAET4_2855: Urea ABC transporter, urea binding protein [K11959]
* urtB (MTUNDRAET4_1862): Urea ABC transporter permease subunit UrtB [K11960]
* MTUNDRAET4_2185: Urea ABC transporter permease [K11960]
* MTUNDRAET4_2843: Urea ABC transporter, permease UrtB [K11960]
* MTUNDRAET4_2856: membrane protein of unknown function [K11960]
* urtC (MTUNDRAET4_1861): Urea ABC transporter permease subunit UrtC [K11961]
* MTUNDRAET4_2184: Urea transport system permease protein [K11961]
* MTUNDRAET4_2842: Urea ABC transporter, permease protein UrtC [K11961]
* MTUNDRAET4_2858: Urea ABC transporter, permease protein UrtC [K11961]
* urtD (MTUNDRAET4_1860): Urea ABC transporter ATP-binding protein UrtD [K11962]
* MTUNDRAET4_2183: Urea transport system ATP-binding protein [K11962]
* MTUNDRAET4_2841: ABC transporter related [K11962]
* MTUNDRAET4_2859: Urea ABC transporter, ATP-binding protein UrtD [K11962]
* urtE (MTUNDRAET4_1859): Urea ABC transporter ATP-binding subunit UrtE [K11963]
* MTUNDRAET4_2182: Urea ABC transporter ATP-binding protein [K11963]
* braG (MTUNDRAET4_2840): High-affinity branched-chain amino acid transport ATP-binding protein BraG [K11963]
* livF (MTUNDRAET4_2860): High-affinity branched-chain amino acid transport ATP-binding protein LivF [K11963]
* MTUNDRAET4_4280: Extracellular solute-binding protein family 5 [K13893]
* yejB (MTUNDRAET4_4281): putative oligopeptide transporter subunit; permease component of ABC superfamily [K13894]
* yejE (MTUNDRAET4_4282): putative oligopeptide transporter subunit; permease component of ABC superfamily transporter [K13895]
* yejF (MTUNDRAET4_4285): putative fused oligopeptide transporter subunits of ABC superfamily: ATP-binding components [K13896]
* MTUNDRAET4_0350: ABC transporter substrate-binding protein [K15580]
* oppB (MTUNDRAET4_2145): oligopeptide transporter subunit; membrane component of ABC superfamily [K15581]
* MTUNDRAET4_2144: Peptide ABC transporter permease [K15582]
* MTUNDRAET4_0382.1: Transport ATP-binding protein CydD [K16013]
* nosF (MTUNDRAET4_4077): putative ABC transporter ATP-binding protein NosF [K19340]
* nosY (MTUNDRAET4_4078): putative ABC transporter permease protein NosY [K19341]
* sbp (MTUNDRAET4_2590): sulfate transporter subunit; periplasmic-binding component of ABC superfamily [K23163]
* atm (MTUNDRAET4_0195): ATM1-type heavy metal exporter [K24821]
